# Other glycan degradation - Nocardia huaxiensis
KEGG pathway nhu00511
Organism: Nocardia huaxiensis (Prokaryotes > Bacteria > Actinomycetota > Nocardia)
The steps and any description are KEGG's general ones. This genome's genes are matched to them by orthology.
Class: Metabolism > Glycan biosynthesis and metabolism

## Genes
- H0264_07895: family 20 glycosylhydrolase [K12373; EC 3.2.1.52]
